# Protein homeostasis > ubiquitin-proteasome system > ubiquitin-fold protein conjugation > ubiquitin conjugation (ubiquitylation) > polyubiquitination

Organism: Salvia bowleyana
Source: MapMan bin assignment (PLAZA 5.0)

Protein homeostasis > ubiquitin-proteasome system > ubiquitin-fold protein conjugation > ubiquitin conjugation (ubiquitylation) > polyubiquitination > Ubc13-Uev1 conjugating E2 complex (4):
- SalBow2G2552
- SalBow5G1668
- SalBow5G5743
- SalBow6G4358

Protein homeostasis > ubiquitin-proteasome system > ubiquitin-fold protein conjugation > ubiquitin conjugation (ubiquitylation) > polyubiquitination > ligating E3 protein (RGLG) (11):
SalBow8G1982 SalBow8G3101 SalBow5G2538 SalBow8G0952 SalBow7G0943 SalBow8G1205 SalBow1G7969 SalBow8G2503 SalBow5G5343 SalBow8G3560 SalBow8G0321

Identifier: 19.2.2.1.5
Parent bin: Protein homeostasis > ubiquitin-proteasome system > ubiquitin-fold protein conjugation > ubiquitin conjugation (ubiquitylation)
Child terms with annotated genes: Protein homeostasis > ubiquitin-proteasome system > ubiquitin-fold protein conjugation > ubiquitin conjugation (ubiquitylation) > polyubiquitination > Ubc13-Uev1 conjugating E2 complex (4); Protein homeostasis > ubiquitin-proteasome system > ubiquitin-fold protein conjugation > ubiquitin conjugation (ubiquitylation) > polyubiquitination > ligating E3 protein (RGLG) (11)
